A KEGG organism pathway
Organism: Hymenobacter taeanensis (Prokaryotes > Bacteria > Bacteroidota > Hymenobacter)
Genes are placed on KEGG's reference pathway by orthology. The organism may not use every step.

Genes
HMJ29_13640: glycoside hydrolase family 30 protein [K01201; EC 3.2.1.45]
HMJ29_13645: glucosylceramidase [K01201; EC 3.2.1.45]
HMJ29_13655: glucosylceramidase [K01201; EC 3.2.1.45]
HMJ29_18970: glycoside hydrolase family 30 protein [K01201; EC 3.2.1.45]
hutH (HMJ29_15605): histidine ammonia-lyase [K01745; EC 4.3.1.3]

This pathway is Cornified envelope formation - Hymenobacter taeanensis.
KEGG pathway hts04382
Class: Organismal Systems > Development and regeneration
